Phosphonate and phosphinate metabolism - Collimonas fungivorans
KEGG pathway cfu00440
Organism: Collimonas fungivorans (Prokaryotes > Bacteria > Betaproteobacteria > Collimonas)
The steps and any description are KEGG's general ones. This genome's genes are matched to them by orthology.
Class: Metabolism > Metabolism of other amino acids

Natural products containing carbon-phosphorous bonds, so-called C-P compounds, are derivatives of phosphonate and phosphinate with substitution of alkyl group for hydrogen of phosphorus-hydrogen bonds. C-P compounds have been found in many organisms, but only protists and bacteria, mostly Actinobacteria, have biosynthetic capacity. A common reaction in the biosynthetic pathway is C-P bond forming reaction from phosphoenolpyruvate (PEP) to phosphonopyruvate (PnPy) catalyzed by PEP phosphomutase. 2-Aminoethylphosphonate (AEP) is the most abundant C-P compound in the natural world. AEP derivatives include phosphonoprotein, phosphonoglycan, and phosphonolipid. Other known C-P compounds are bioactive substances used in medicine (antibiotics) and agriculture (herbicide) such as fosfomycin, FR-33289, rhizocticin, and bialaphos.

Reactions:
Phosphonoacetaldehyde => Phosphonoacetate. Phosphonoacetaldehyde + NAD+ + H2O <=> Phosphonoacetate + NADH + H+ (R04251, EC 1.2.1.-). Catalysed by phosphonoacetaldehyde dehydrogenase: CFU_0638.
Phosphonoacetate => Acetate. Phosphonoacetate + H2O <=> Acetate + Orthophosphate (R00318, EC 3.11.1.2). Catalysed by phosphonoacetate hydrolase: phnA (CFU_0637).
2-Aminoethylphosphonate => Phosphonoacetaldehyde. 2-Aminoethylphosphonate + Pyruvate <=> Phosphonoacetaldehyde + L-Alanine (R04152, EC 2.6.1.37). Catalysed by 2-aminoethylphosphonate-pyruvate transaminase: phnW (CFU_0632).
